# Starch and sucrose metabolism - Sulfurovum sp. NBC37-1
KEGG pathway sun00500
Organism: Sulfurovum sp. NBC37-1 (Prokaryotes > Bacteria > Campylobacterota > Sulfurovum)
Projected from a reference pathway through KEGG orthologs, so not all of it need apply to this organism.
Class: Metabolism > Carbohydrate metabolism

Glycogen biosynthesis, glucose-1P => glycogen/starch (module M00854, partly present):
1. D-Glucose 1-phosphate => UDP-glucose. UTP + D-Glucose 1-phosphate <=> Diphosphate + UDP-glucose (R00289, EC 2.7.7.9). Catalysed by UTP--glucose-1-phosphate uridylyltransferase: galU (SUN_1936).
2. UDP-glucose => Amylose. Reaction R00292. No gene is listed for this step.
3. From the substrate of step 1: D-Glucose 1-phosphate => ADP-glucose. Reaction R00948. No gene is listed for this step.
4. ADP-glucose => Amylose. ADP-glucose + Amylose <=> ADP + Amylose (R02421, EC 2.4.1.21). Catalysed by starch synthase: SUN_1269, SUN_1271.
5. Amylose <=> Starch (R02110, EC 2.4.1.18). Catalysed by 1,4-alpha-glucan branching enzyme: glgB (SUN_1268).

Glycogen degradation, glycogen => glucose-6P (module M00855, partly present):
1. Starch => D-Glucose 1-phosphate. Starch + Orthophosphate <=> Amylose + D-Glucose 1-phosphate (R02111, EC 2.4.1.1). Catalysed by glycogen phosphorylase: SUN_1278; 4-alpha-glucanotransferase: SUN_1273.
2. D-Glucose 1-phosphate <=> D-Glucose 6-phosphate (R08639, EC 5.4.2.2). Catalysed by phosphoglucomutase: pgm (SUN_1277); phosphomannomutase / phosphoglucomutase: cpsG (SUN_1934).

Further reactions:
  D-Glucose 1-phosphate => CDP-glucose. CTP + D-Glucose 1-phosphate <=> Diphosphate + CDP-glucose (R00956, EC 2.7.7.33). Catalysed by glucose-1-phosphate cytidylyltransferase: SUN_2137.
  D-Glucose 6-phosphate <=> D-Fructose 6-phosphate (R00771, EC 5.3.1.9). Catalysed by glucose-6-phosphate isomerase: SUN_1276, SUN_1935.
  alpha,alpha-Trehalose => alpha,alpha'-Trehalose 6-phosphate. alpha,alpha-Trehalose + Protein N(pi)-phospho-L-histidine <=> alpha,alpha'-Trehalose 6-phosphate + Protein histidine (R02780, EC 2.7.1.201). Catalysed by sugar PTS system EIIA component: crr (SUN_2244).
  Maltose => Maltose 6'-phosphate. Protein N(pi)-phospho-L-histidine + Maltose <=> Protein histidine + Maltose 6'-phosphate (R04111, EC 2.7.1.208). Catalysed by sugar PTS system EIIA component: crr.
  Maltose => D-Glucose + Amylose. Amylose + n D-Glucose <=> n Maltose (R05196, EC 2.4.1.25). Catalysed by 4-alpha-glucanotransferase: SUN_1273.

Compounds on the reference map, across all species:
UDP-glucose; D-Glucose; D-Fructose 6-phosphate; Sucrose; D-Glucose 6-phosphate; D-Fructose; D-Glucose 1-phosphate; Cellobiose; Maltose; Isomaltose; Starch; Dextran; GDP-glucose; ADP-glucose; CDP-glucose; beta-D-Glucose 1-phosphate; alpha,alpha'-Trehalose 6-phosphate; Amylose; Dextrin; Cellulose; beta-D-Glucoside; 1,3-beta-D-Glucan; Cyclomaltodextrin; alpha,alpha-Trehalose; alpha-D-Glucose 1,6-bisphosphate; Levanbiose; Cellodextrin; Maltodextrin; Sucrose 6'-phosphate; Maltose 6'-phosphate; (2,1-beta-D-Fructosyl)n; 6-Phospho-beta-D-glucosyl-(1,4)-D-glucose; 3-Ketosucrose; Levan; 1-alpha-D-[(1->4)-alpha-D-Glucosyl](n-1)-alpha-D-glucopyranoside; Sucrose 6-phosphate; alpha-Maltose 1-phosphate

Related pathways:
  Glycolysis / Gluconeogenesis; Mycolic acid biosynthesis; Amino sugar and nucleotide sugar metabolism
